UDP-α-D-glucose biosynthesis I

Organism: Zea mays Ky21
Source: MaizeGDB_E2P2_Ky21 E2P2 pathway table (computationally predicted pathway/genome database)

Identifier: PWY-7343
Synonyms: UDP-D-glucose biosynthesis
Pathway class: UDP-sugar Biosynthesis
Part of: sucrose biosynthesis I (from photosynthesis)
Evidence in the reference record: experimental

Summary (from the reference record of this pathway):
D-glucose is an extremely abundant monosaccharide that is used as an energy source in most organisms, from bacteria to humans. In humans D-glucose is the key source of energy, through aerobic respiration, but other organisms can also metabolize glucose by anaerobic respiration and fermentation. D-Glucose is also used as a precursor for the synthesis of several important substances, such as cellulose and chitin. Many organisms store glucose as an energy and carbon reserve in the form of polymers such as starch and glycogen. In addition, D-glucose is often added onto certain proteins and lipids through glycosylation, which is often critical for their functioning. The form of D-glucose used in biosynthesis is the activated sugar-nucleotide form, and usually the UDP-derived form UDP-α-D-glucose. This common activated form of glucose participates in a variety of enzymatic reactions in the cell, including the synthesis of many polysaccharaides (such as glycogen, starch, laminarin and cellulose), disaccharides (such as sucrose and α,α-trehalose) and a very large number of β-glucosides. It is also the starting molecule for the synthesis of many modified sugars that participate in the synthesis of surface polysaccharides such as the O-antigens of Gram-negative bacteria and the S-layer of Gram-positive bacteria (see superpathway of UDP-glucose-derived O-antigen building blocks biosynthesis). UDP-α-D-glucose can be converted by the enzyme EC 5.1.3.2, UDP-glucose 4-epimerase into UDP-α-D-galactose, which is a precursor for many polysaccharides on its own. It has been suggested that UDP-D-glucose can also act as an extracellular signaling molecule [PMID 12695547].

Reactions in order:
1. D-glucopyranose 6-phosphate <=> α-D-glucopyranose 1-phosphate (EC 5.4.2.2; PHOSPHOGLUCMUT-RXN)
   enzyme: phosphoglucomutase (alpha-D-glucose-1,6-bisphosphate-dependent), encoded by Zm00031ab038980, Zm00031ab057270, Zm00031ab165690, Zm00031ab225110, Zm00031ab285460, Zm00031ab285520, Zm00031ab285530, Zm00031ab318390, Zm00031ab321330, Zm00031ab321350
2. α-D-glucopyranose 1-phosphate + UTP + H+ <=> UDP-α-D-glucose + diphosphate (EC 2.7.7.64, 2.7.7.9; GLUC1PURIDYLTRANS-RXN)
   enzyme: UTP-monosaccharide-1-phosphate uridylyltransferase, encoded by Zm00031ab007050, Zm00031ab236160, Zm00031ab246860, Zm00031ab246870, Zm00031ab283810

Genes (15): Zm00031ab038980, Zm00031ab057270, Zm00031ab165690, Zm00031ab225110, Zm00031ab285460, Zm00031ab285520, Zm00031ab285530, Zm00031ab318390, Zm00031ab321330, Zm00031ab321350, Zm00031ab007050, Zm00031ab236160, Zm00031ab246860, Zm00031ab246870, Zm00031ab283810
